EMBL GEMs Devriesea agamarum IMP2: Glycolysis / Gluconeogenesis
Organism: Devriesea agamarum IMP2
20 reactions and 23 genes.
The model file names no subsystems; reactions are grouped by the subsystem or pathway that their identifiers have in BiGG, VMH, KEGG or MetaCyc, so a group may be only a fragment of its pathway.

1. Alcohol dehydrogenase (ethanol, NADP) (ALCD2y), EC 1.1.1.1, 1.1.1.184, 1.1.1.2
   Ethanol + Nicotinamide adenine dinucleotide phosphate ⇌ Acetaldehyde + H+ + Nicotinamide adenine dinucleotide phosphate - reduced  (cytosol)
   Genes: WP_058234377.1

2. Enolase (ENO), EC 4.2.1.11
   D-Glycerate 2-phosphate ⇌ H2O + Phosphoenolpyruvate  (cytosol)
   Genes: WP_058233845.1

3. Pyruvate kinase (PYK), EC 2.7.1.40
   ADP + H+ + Phosphoenolpyruvate → ATP + Pyruvate  (cytosol)
   Genes: WP_058233940.1 or WP_058234095.1

4. L-lactate dehydrogenase (LDH_L), EC 1.1.1.27
   L-Lactate + Nicotinamide adenine dinucleotide ⇌ H+ + Nicotinamide adenine dinucleotide - reduced + Pyruvate  (cytosol)
   Genes: WP_058234551.1

5. Glycine-cleavage complex (GCCc), EC 1.8.1.4
   Nicotinamide adenine dinucleotide + Dihydrolipolprotein → H+ + Nicotinamide adenine dinucleotide - reduced + Lipoylprotein  (cytosol)
   Genes: WP_058234060.1 or WP_084252840.1

6. Hexokinase (D-glucose:ATP) (HEX1), EC 2.7.1.2
   ATP + D-Glucose → ADP + D-Glucose 6-phosphate + H+  (cytosol)
   Genes: WP_067635249.1

7. Glucose-6-phosphate isomerase (PGI), EC 5.3.1.9
   D-Glucose 6-phosphate ⇌ D-Fructose 6-phosphate  (cytosol)
   Genes: WP_058235411.1

8. Phosphofructokinase (PFK), EC 2.7.1.11
   ATP + D-Fructose 6-phosphate → ADP + D-Fructose 1,6-bisphosphate + H+  (cytosol)
   Genes: WP_058234283.1

9. Fructose-bisphosphate aldolase (FBA), EC 4.1.2.13
   D-Fructose 1,6-bisphosphate ⇌ Dihydroxyacetone phosphate + Glyceraldehyde 3-phosphate  (cytosol)
   Genes: WP_058234577.1

10. Triose-phosphate isomerase (TPI), EC 5.3.1.1
   Dihydroxyacetone phosphate ⇌ Glyceraldehyde 3-phosphate  (cytosol)
   Genes: WP_058233959.1 or WP_058233960.1

11. Glyceraldehyde-3-phosphate dehydrogenase (GAPD), EC 1.2.1.59
   Glyceraldehyde 3-phosphate + Nicotinamide adenine dinucleotide + Phosphate ⇌ 3-Phospho-D-glyceroyl phosphate + H+ + Nicotinamide adenine dinucleotide - reduced  (cytosol)
   Genes: WP_058233958.1

12. Phosphoglycerate kinase (PGK), EC 2.7.2.3
   3-Phospho-D-glycerate + ATP ⇌ 3-Phospho-D-glyceroyl phosphate + ADP  (cytosol)
   Genes: WP_058233959.1

13. Fructose-bisphosphatase (FBP), EC 3.1.3.11
   D-Fructose 1,6-bisphosphate + H2O → D-Fructose 6-phosphate + Phosphate  (cytosol)
   Genes: WP_058234282.1

14. Phosphofructokinase (ppi-dependent (PFK_ppi), EC 2.7.1.90
   D-Fructose 6-phosphate + Diphosphate → D-Fructose 1,6-bisphosphate + H+ + Phosphate  (cytosol)
   Genes: WP_058234283.1

15. Phosphoglycerate mutase (PGM), EC 5.4.2.12
   D-Glycerate 2-phosphate ⇌ 3-Phospho-D-glycerate  (cytosol)
   Genes: WP_058234342.1 or WP_058234450.1 or WP_058234806.1 or WP_058235720.1

16. 1,4-alpha-glucan branching enzyme (glycogen -> bglycogen) (GLBRAN2), EC 2.4.1.18
   Glycogen → Branching glycogen  (cytosol)
   Genes: WP_084252719.1

17. Glycogen debranching enzyme (bglycogen -> glycogen) (GLDBRAN2), EC 2.4.1.18
   Branching glycogen → Glycogen  (cytosol)
   Genes: WP_058233869.1

18. Glycogen phosphorylase (GLCP)
   Glycogen + Phosphate → D-Glucose 1-phosphate  (cytosol)
   Genes: WP_058235446.1 or WP_084252719.1

19. Glucose-1-phosphate adenylyltransferase (GLGC), EC 2.7.7.27
   ATP + D-Glucose 1-phosphate + H+ → ADPglucose + Diphosphate  (cytosol)
   Genes: WP_058234017.1

20. Glycogen synthase (ADPGlc) (GLCS1), EC 2.4.1.21
   ADPglucose → ADP + Glycogen + H+  (cytosol)